EMBL GEMs Neptuniibacter caesariensis MED92: Pentose phosphate pathway
Organism: Neptuniibacter caesariensis MED92
8 reactions and 6 genes.
The model file names no subsystems; reactions are grouped by the subsystem or pathway that their identifiers have in BiGG, VMH, KEGG or MetaCyc, so a group may be only a fragment of its pathway.

1. Glucose 6 phosphate isomerase, EC 5.3.1.9
   D-Glucose 6-phosphate ⇌ Beta D glucose 6 phosphate  (cytosol)
   Genes: WP_007020878.1

2. Ribose-5-phosphate isomerase, EC 5.3.1.6
   Alpha-D-Ribose 5-phosphate ⇌ D-Ribulose 5-phosphate  (cytosol)
   Genes: WP_007021444.1

3. Ribulose 5-phosphate 3-epimerase, EC 5.1.3.1
   D-Ribulose 5-phosphate ⇌ D-Xylulose 5-phosphate  (cytosol)
   Genes: WP_007020969.1

4. Transketolase, EC 2.2.1.1
   Alpha-D-Ribose 5-phosphate + D-Xylulose 5-phosphate ⇌ Glyceraldehyde 3-phosphate + Sedoheptulose 7-phosphate  (cytosol)
   Genes: WP_007021909.1

5. Transaldolase, EC 2.2.1.2
   Glyceraldehyde 3-phosphate + Sedoheptulose 7-phosphate ⇌ D-Erythrose 4-phosphate + D-Fructose 6-phosphate  (cytosol)
   Genes: WP_007020280.1

6. Sedoheptulose 1,7-bisphosphate D-glyceraldehyde-3-phosphate-lyase, EC 4.1.2.13
   Sedoheptulose 1,7-bisphosphate ⇌ Dihydroxyacetone phosphate + D-Erythrose 4-phosphate  (cytosol)

7. Transketolase, EC 2.2.1.1
   D-Erythrose 4-phosphate + D-Xylulose 5-phosphate ⇌ D-Fructose 6-phosphate + Glyceraldehyde 3-phosphate  (cytosol)
   Genes: WP_007021909.1

8. Phosphofructokinase (s7p), EC 2.7.1.11
   ATP + Sedoheptulose 7-phosphate → ADP + H+ + Sedoheptulose 1,7-bisphosphate  (cytosol)
   Genes: WP_007023019.1